L-leucine biosynthesis in Phocaeicola salanitronis DSM 18170

Class: Amino-acid biosynthesis. Proteins placed by automatic annotation (unreviewed entries).

Sub-pathway: L-leucine from 3-methyl-2-oxobutanoate
Step 1 of 4: 2-isopropylmalate synthase (EC 2.3.3.13). Genes: leuA (Bacsa_2893, F0R1I0)
  3-methyl-2-oxobutanoate + acetyl-CoA + H2O = (2S)-2-isopropylmalate + CoA + H(+) [RHEA:21524]
Step 2 of 4: 3-isopropylmalate dehydratase (EC 4.2.1.33). Genes: leuC (Bacsa_2894, F0R1I1), Bacsa_2895 (F0R1I2)
  (2R,3S)-3-isopropylmalate = (2S)-2-isopropylmalate [RHEA:32287]
Step 3 of 4: 3-isopropylmalate dehydrogenase (EC 1.1.1.85). Genes: Bacsa_2897 (F0R1I4)
  (2R,3S)-3-isopropylmalate + NAD(+) = 4-methyl-2-oxopentanoate + CO2 + NADH [RHEA:32271]
Step 4 of 4: branched-chain-amino-acid transaminase (EC 2.6.1.42). Genes: Bacsa_3322 (F0R594)
  L-leucine + 2-oxoglutarate = 4-methyl-2-oxopentanoate + L-glutamate [RHEA:18321]
  L-isoleucine + 2-oxoglutarate = (S)-3-methyl-2-oxopentanoate + L-glutamate [RHEA:24801]
  L-valine + 2-oxoglutarate = 3-methyl-2-oxobutanoate + L-glutamate [RHEA:24813]
